Organism: Paenibacillus ginsengarvi. Proteins placed by automatic annotation (unreviewed entries).

Member: glycerol-3-phosphate dehydrogenase [NAD(P)(+)] (EC 1.1.1.94); glycerol-3-phosphate dehydrogenase (NAD(+)) (EC 1.1.1.8). Genes: gpsA (D7M11_11435, A0A3B0CIC6)
  sn-glycerol 3-phosphate + NAD(+) = dihydroxyacetone phosphate + NADH + H(+) [RHEA:11092]
  sn-glycerol 3-phosphate + NADP(+) = dihydroxyacetone phosphate + NADPH + H(+) [RHEA:11096]
Member: heptaprenylglyceryl phosphate synthase (EC 2.5.1.n9). Genes: pcrB (D7M11_22960, A0A3B0C4Y6)
  sn-glycerol 1-phosphate + all-trans-heptaprenyl diphosphate = 3-heptaprenyl-sn-glycero-1-phosphate + diphosphate [RHEA:33495]

Pathway: glycerophospholipid metabolism (membrane lipid metabolism) in Paenibacillus ginsengarvi.
